EMBL GEMs Marinobacter lutaoensis T5054: Folate Metabolism
Organism: Marinobacter lutaoensis T5054
11 reactions and 11 genes.
The model file names no subsystems; reactions are grouped by the subsystem or pathway that their identifiers have in BiGG, VMH, KEGG or MetaCyc, so a group may be only a fragment of its pathway.

- 7,8-Dihydrofolate + NADP+ ⇌ NADPH + Folate in the cytosol. Dihydrofolate reductase, encoded by WP_076725157.1.
- Glycolaldehyde + H2O + NAD+ → Glycolate + 2 H+ + NADH in the cytosol. Glycolaldehyde dehydrogenase (EC 1.2.1.21), encoded by WP_076724886.1.
- ATP + 2 Amino 4 hydroxy 6 hydroxymethyl 7 8 dihydropteridine → AMP + H+ + 2 Amino 4 hydroxy 6 hydroxymethyl 7 8 dihydropteridine diphosphate in the cytosol. 2-amino-4-hydroxy-6-hydroxymethyldihydropteridine diphosphokinase, encoded by WP_076725730.1 or WP_076725734.1.
- 4-Aminobenzoate + 2 Amino 4 hydroxy 6 hydroxymethyl 7 8 dihydropteridine diphosphate → Dihydropteroate + Diphosphate in the cytosol. Dihydropteroate synthase (EC 2.5.1.15), encoded by WP_076724714.1.
- 5,10-Methylenetetrahydrofolate + NADP+ ⇌ 5,10-Methenyltetrahydrofolate + NADPH in the cytosol. Methylenetetrahydrofolate dehydrogenase (NADP) (EC 1.5.1.5), encoded by WP_076722766.1.
- H2O + 5,10-Methenyltetrahydrofolate ⇌ 10-Formyltetrahydrofolate + H+ in the cytosol. Methenyltetrahydrofolate cyclohydrolase (EC 3.5.4.9), encoded by WP_076722766.1.
- 10-Formyltetrahydrofolate + H2O → Formate + H+ + 5,6,7,8-Tetrahydrofolate in the cytosol. Formyltetrahydrofolate deformylase (EC 3.5.1.10), encoded by WP_076723794.1.
- H2O + 5,10-Methenyltetrahydrofolate → 5-Formyltetrahydrofolate + H+ in the cytosol. Tetrahydrofolate aminomethyltransferase (EC 2.1.2.10), encoded by WP_076723253.1.
- 5-Formyltetrahydrofolate + H+ → H2O + 5,10-Methenyltetrahydrofolate in the cytosol. Aminomethyltransferase (EC 2.1.2.10), encoded by WP_076724853.1.
- 5,10-Methylenetetrahydrofolate + NAD+ → 5,10-Methenyltetrahydrofolate + NADH in the cytosol. Methylenetetrahydrofolate dehydrogenase  NAD (EC 1.5.1.15), encoded by WP_076722588.1.
- 2 H+ + 5,10-Methylenetetrahydrofolate + NADPH → 5-Methyltetrahydrofolate + NADP+ in the cytosol. 5 10 methylenetetrahydrofolatereductase  NADPH (EC 1.5.1.20), encoded by WP_076724582.1.

Genes: WP_076725157.1, WP_076724714.1, WP_076724853.1, WP_076723794.1, WP_076724886.1, WP_076725730.1, WP_076725734.1, WP_076722766.1, WP_076722588.1, WP_076724582.1, WP_076723253.1